L-proline biosynthesis in Streptomyces calvus

Class: Amino-acid biosynthesis. Proteins placed by automatic annotation (unreviewed entries).

Sub-pathway: L-glutamate 5-semialdehyde from L-glutamate
Step 1 of 2: glutamate 5-kinase (EC 2.7.2.11). Genes: proB (CD934_22370, A0A514JUX0)
  L-glutamate + ATP = L-glutamyl 5-phosphate + ADP [RHEA:14877]
Step 2 of 2: glutamate-5-semialdehyde dehydrogenase (EC 1.2.1.41). Genes: proA (CD934_22380, A0A514JUW2)
  L-glutamate 5-semialdehyde + phosphate + NADP(+) = L-glutamyl 5-phosphate + NADPH + H(+) [RHEA:19541]

Sub-pathway: L-proline from L-glutamate 5-semialdehyde
Step 1 of 1: pyrroline-5-carboxylate reductase (EC 1.5.1.2). Genes: proC (CD934_17190, A0A514JSA8)
  L-proline + NADP(+) = (S)-1-pyrroline-5-carboxylate + NADPH + 2 H(+) [RHEA:14109]
  L-proline + NAD(+) = (S)-1-pyrroline-5-carboxylate + NADH + 2 H(+) [RHEA:14105]

Not placed at a step:
Other members. Genes: rocD (CD934_29585, A0A514JYA4)
